Organism: Agrococcus pavilionensis RW1. Proteins placed by automatic annotation (unreviewed entries).

Sub-pathway: FAD from FMN
Step 1 of 1: FAD synthase (EC 2.7.7.2); riboflavin kinase (EC 2.7.1.26). Genes: L332_04695 (U1LP44)
  FMN + ATP + H(+) = FAD + diphosphate [RHEA:17237]
  riboflavin + ATP = FMN + ADP + H(+) [RHEA:14357]

Pathway: FAD biosynthesis (cofactor biosynthesis) in Agrococcus pavilionensis RW1.
